Glycerol degradation via glycerol kinase pathway in Fructilactobacillus fructivorans

Class: Polyol metabolism. Proteins placed by automatic annotation (unreviewed entries).

Sub-pathway: sn-glycerol 3-phosphate from glycerol
Step 1 of 1: glycerol kinase (EC 2.7.1.30). Genes: glpK (LfDm3_1262, A0A0C1PMF6), glpK (LfDm3_0583, A0A0C1Q2Y9)
  glycerol + ATP = sn-glycerol 3-phosphate + ADP + H(+) [RHEA:21644]
